# Phytohormone action > gibberellin > modification and degradation

Organism: Avicennia marina
Source: MapMan bin assignment (PLAZA 5.0)

Phytohormone action > gibberellin > modification and degradation > gibberellin modification enzyme (ELA) (5):
MSTRG.11788, MSTRG.21279, MSTRG.8391, MSTRG.18524, MSTRG.24135

Phytohormone action > gibberellin > modification and degradation > gibberellin-A12 hydration enzyme (GAS2) (1):
- MSTRG.19205

Phytohormone action > gibberellin > modification and degradation > gibberellin 2-oxidase (Ga2-Ox) (7):
MSTRG.13253 MSTRG.14278 MSTRG.14774 MSTRG.15014 MSTRG.21712 MSTRG.21756 MSTRG.6720

Identifier: 11.6.3
Parent bin: Phytohormone action > gibberellin
Child terms with annotated genes: Phytohormone action > gibberellin > modification and degradation > gibberellin modification enzyme (ELA) (5); Phytohormone action > gibberellin > modification and degradation > gibberellin-A12 hydration enzyme (GAS2) (1); Phytohormone action > gibberellin > modification and degradation > gibberellin 2-oxidase (Ga2-Ox) (7)
